Organism: Lactuca sativa
Source: MapMan bin assignment (PLAZA 5.0)

Genes assigned to this bin (4):
Lsat_1_v5_gn_3_27400, Lsat_1_v5_gn_3_27460, Lsat_1_v5_gn_4_26261, Lsat_1_v5_gn_7_104021

MapMan bin: Phytohormone action > signalling peptides > NCRP (non-cysteine-rich-peptide) category > phytosulfokine activity > pythosulfokine peptide receptor (PSKR)
Identifier: 11.10.1.2.2
Parent bin: Phytohormone action > signalling peptides > NCRP (non-cysteine-rich-peptide) category > phytosulfokine activity
